A KEGG organism pathway
Organism: Rhizobium johnstonii (Prokaryotes > Bacteria > Alphaproteobacteria > Rhizobium)
Genes are placed on KEGG's reference pathway by orthology. The organism may not use every step.

Reactions
  L-Methionine => S-Adenosyl-L-methionine. Orthophosphate + Diphosphate + S-Adenosyl-L-methionine <=> ATP + L-Methionine + H2O (R00177, EC 2.5.1.6). Catalysed by S-adenosylmethionine synthetase: metK (RL0389).
  cis-beta-D-Glucosyl-2-hydroxycinnamate => cis-2-Hydroxycinnamate. cis-beta-D-Glucosyl-2-hydroxycinnamate + H2O <=> cis-2-Hydroxycinnamate + D-Glucose (R04998, EC 3.2.1.21). Catalysed by beta-glucosidase: pRL120344; beta-glucosidase: abg (RL4168).
  3-Dehydroshikimate => 3,5-Dehydroshikimate. 3-Dehydroshikimate + NADP+ <=> 3,5-Dehydroshikimate + NADPH + H+ (R12885, EC 1.1.1.25). Catalysed by shikimate dehydrogenase: RL0003, aroE (RL2845).

Name of this pathway: Biosynthesis of various plant secondary metabolites - Rhizobium johnstonii
KEGG pathway rle00999
Class: Metabolism > Biosynthesis of other secondary metabolites
